Organism: Punica granatum
Source: MapMan bin assignment (PLAZA 5.0)

Genes assigned to this bin (1):
- PGR119G0878

MapMan bin: Protein homeostasis > ubiquitin-proteasome system > 26S proteasome > 20S core particle > beta-type components > component beta type-5
Identifier: 19.2.5.1.2.5
Parent bin: Protein homeostasis > ubiquitin-proteasome system > 26S proteasome > 20S core particle > beta-type components
